# Exopolysaccharide biosynthesis - Pseudomonas tritici
KEGG pathway ptrt00543
Organism: Pseudomonas tritici (Prokaryotes > Bacteria > other Gammaproteobacteria > Pseudomonas)
Genes are placed on KEGG's reference pathway by orthology. The organism may not use every step.
Class: Metabolism > Glycan biosynthesis and metabolism

[Genes]
* HU722_0012625: glycosyltransferase WbuB [K03208]
* HU722_0012600: putative colanic acid biosynthesis acetyltransferase [K03818; EC 2.3.1.-]
* alg8 (HU722_0006160): mannuronan synthase [K19290; EC 2.4.1.33]
* HU722_0006155: alginate biosynthesis protein Alg44 [K19291; EC 2.4.1.33]
* HU722_0006125: MBOAT family protein [K19294]
* HU722_0006120: alginate O-acetyltransferase [K19295]
* HU722_0006115: alginate O-acetyltransferase AlgF [K19296]
* HU722_0006135: alginate O-acetyltransferase [K19293]
* HU722_0010600: undecaprenyl-phosphate glucose phosphotransferase [K20997]
* HU722_0010590: glycosyltransferase family 2 protein [K25205]
* HU722_0010575: glycosyltransferase [K20999]
* HU722_0010565: glycosyltransferase family 4 protein [K21001]
* HU722_0010560: glycosyltransferase family 4 protein [K21002]
* pgaC (HU722_0001775): poly-beta-1,6 N-acetyl-D-glucosamine synthase [K11936; EC 2.4.1.-]
* pgaD (HU722_0001780): poly-beta-1,6-N-acetyl-D-glucosamine biosynthesis protein PgaD [K11937]
* HU722_0021810: serine O-acetyltransferase [K00640; EC 2.3.1.30]
* cysE (HU722_0024210): serine O-acetyltransferase [K00640; EC 2.3.1.30]
* HU722_0002200: serine acetyltransferase [K00640; EC 2.3.1.30]
